A KEGG organism pathway
Organism: Homalodisca vitripennis (glassy-winged sharpshooter) (Eukaryotes > Animals > Insects > other Insecta)
Derived from the reference map by orthology, which does not show that the pathway is active here.

Reaction sequence 1:
1) (6Z,9Z,12Z,15Z,18Z,21Z)-Tetracosahexaenoyl-CoA => (2E,6Z,9Z,12Z,15Z,18Z,21Z)-Tetracosaheptaenoyl-CoA. (6Z,9Z,12Z,15Z,18Z,21Z)-Tetracosahexaenoyl-CoA + Oxygen <=> (2E,6Z,9Z,12Z,15Z,18Z,21Z)-Tetracosaheptaenoyl-CoA + Hydrogen peroxide (R07934, EC 1.3.3.6). Catalysed by acyl-CoA oxidase: 124362439, 124367500, 124367688, 124367978, 124368000, 124371458.
2) (2E,6Z,9Z,12Z,15Z,18Z,21Z)-Tetracosaheptaenoyl-CoA => (3R,6Z,9Z,12Z,15Z,18Z,21Z)-3-Hydroxytetracosahexaenoyl-CoA. (3R,6Z,9Z,12Z,15Z,18Z,21Z)-3-Hydroxytetracosahexaenoyl-CoA <=> (2E,6Z,9Z,12Z,15Z,18Z,21Z)-Tetracosaheptaenoyl-CoA + H2O (R07935, EC 4.2.1.119). Catalysed by (3R)-3-hydroxyacyl-CoA dehydrogenase / 3a,7a,12a-trihydroxy-5b-cholest-24-enoyl-CoA hydratase / enoyl-CoA hydratase 2: Mfe2 (124355033).
3) (3R,6Z,9Z,12Z,15Z,18Z,21Z)-3-Hydroxytetracosahexaenoyl-CoA => (6Z,9Z,12Z,15Z,18Z,21Z)-3-Oxotetracosahexaenoyl-CoA. (3R,6Z,9Z,12Z,15Z,18Z,21Z)-3-Hydroxytetracosahexaenoyl-CoA + NAD+ <=> (6Z,9Z,12Z,15Z,18Z,21Z)-3-Oxotetracosahexaenoyl-CoA + NADH + H+ (R07936, EC 1.1.1.-). Catalysed by (3R)-3-hydroxyacyl-CoA dehydrogenase / 3a,7a,12a-trihydroxy-5b-cholest-24-enoyl-CoA hydratase / enoyl-CoA hydratase 2: Mfe2.
4) (6Z,9Z,12Z,15Z,18Z,21Z)-3-Oxotetracosahexaenoyl-CoA => (4Z,7Z,10Z,13Z,16Z,19Z)-Docosahexaenoyl-CoA. (4Z,7Z,10Z,13Z,16Z,19Z)-Docosahexaenoyl-CoA + Acetyl-CoA <=> CoA + (6Z,9Z,12Z,15Z,18Z,21Z)-3-Oxotetracosahexaenoyl-CoA (R07937, EC 2.3.1.176). Catalysed by sterol carrier protein 2: ScpX (124369964).
5) New starting compound: (6Z,9Z,12Z,15Z,18Z)-Tetracosapentaenoyl-CoA => (2E,6Z,9Z,12Z,15Z,18Z)-Tetracosahexaenoyl-CoA. (6Z,9Z,12Z,15Z,18Z)-Tetracosapentaenoyl-CoA + Oxygen <=> (2E,6Z,9Z,12Z,15Z,18Z)-Tetracosahexaenoyl-CoA + Hydrogen peroxide (R07950, EC 1.3.3.6). Catalysed by acyl-CoA oxidase: 124362439, 124367500, 124367688, 124367978, 124368000, 124371458.
6) (2E,6Z,9Z,12Z,15Z,18Z)-Tetracosahexaenoyl-CoA => (3R,6Z,9Z,12Z,15Z,18Z)-3-Hydroxytetracosapentaenoyl-CoA. (3R,6Z,9Z,12Z,15Z,18Z)-3-Hydroxytetracosapentaenoyl-CoA <=> (2E,6Z,9Z,12Z,15Z,18Z)-Tetracosahexaenoyl-CoA + H2O (R07951, EC 4.2.1.119). Catalysed by (3R)-3-hydroxyacyl-CoA dehydrogenase / 3a,7a,12a-trihydroxy-5b-cholest-24-enoyl-CoA hydratase / enoyl-CoA hydratase 2: Mfe2.
7) (3R,6Z,9Z,12Z,15Z,18Z)-3-Hydroxytetracosapentaenoyl-CoA => (6Z,9Z,12Z,15Z,18Z)-3-Oxotetracosapentaenoyl-CoA. (3R,6Z,9Z,12Z,15Z,18Z)-3-Hydroxytetracosapentaenoyl-CoA + NAD+ <=> (6Z,9Z,12Z,15Z,18Z)-3-Oxotetracosapentaenoyl-CoA + NADH + H+ (R07952, EC 1.1.1.-). Catalysed by (3R)-3-hydroxyacyl-CoA dehydrogenase / 3a,7a,12a-trihydroxy-5b-cholest-24-enoyl-CoA hydratase / enoyl-CoA hydratase 2: Mfe2.
8) (6Z,9Z,12Z,15Z,18Z)-3-Oxotetracosapentaenoyl-CoA => (4Z,7Z,10Z,13Z,16Z)-Docosapentaenoyl-CoA. (4Z,7Z,10Z,13Z,16Z)-Docosapentaenoyl-CoA + Acetyl-CoA <=> CoA + (6Z,9Z,12Z,15Z,18Z)-3-Oxotetracosapentaenoyl-CoA (R07953, EC 2.3.1.176). Catalysed by sterol carrier protein 2: ScpX.

Further reactions:
- Palmitoyl-CoA => 3-Oxostearoyl-CoA + CO2 + CoA. Malonyl-CoA + Palmitoyl-CoA <=> 3-Oxostearoyl-CoA + CoA + CO2 (R07758, EC 2.3.1.199). Catalysed by elongation of very long chain fatty acids protein 6: Baldspot (124356769).
- 3-Oxostearoyl-CoA + NADPH + H+ => NADP+ + 3-Hydroxyoctadecanoyl-CoA. 3-Oxostearoyl-CoA + NADPH + H+ <=> 3-Hydroxyoctadecanoyl-CoA + NADP+ (R07759, EC 1.1.1.330). Catalysed by 17beta-estradiol 17-dehydrogenase / very-long-chain 3-oxoacyl-CoA reductase: 124359710, 124359711.
- 3-Hydroxyoctadecanoyl-CoA => (2E)-Octadecenoyl-CoA. 3-Hydroxyoctadecanoyl-CoA <=> (2E)-Octadecenoyl-CoA + H2O (R07760, EC 4.2.1.134). Catalysed by very-long-chain (3R)-3-hydroxyacyl-CoA dehydratase: Hacd1 (124359618), 124366976, 124366978.
- Stearoyl-CoA => Oleoyl-CoA. Stearoyl-CoA + 2 Ferrocytochrome b5 + Oxygen + 2 H+ <=> Oleoyl-CoA + 2 Ferricytochrome b5 + 2 H2O (R02222, EC 1.14.19.1). Catalysed by stearoyl-CoA desaturase (Delta-9 desaturase): 124362611, 124362612, 124362615, 124362946, 124362969, 124372444, 124374055.
- Palmitoyl-CoA => Palmitoleoyl-CoA. Palmitoyl-CoA + 2 Ferrocytochrome b5 + Oxygen + 2 H+ <=> Palmitoleoyl-CoA + 2 Ferricytochrome b5 + 2 H2O (R12173, EC 1.14.19.1). Catalysed by stearoyl-CoA desaturase (Delta-9 desaturase): 124362611, 124362612, 124362615, 124362946, 124362969, 124372444, 124374055.

Other genes on the map:
- 124353005: elongation of very long chain fatty acids protein 4-like [K10249; EC 2.3.1.199]
- 124357834: elongation of very long chain fatty acids protein 4-like [K10249; EC 2.3.1.199]
- 124366757: elongation of very long chain fatty acids protein AAEL008004-like [K10249; EC 2.3.1.199]
- 124360006: elongation of very long chain fatty acids protein AAEL008004-like [K10250; EC 2.3.1.199]
- 124360471: elongation of very long chain fatty acids protein-like [K10250; EC 2.3.1.199]
- 124360511: elongation of very long chain fatty acids protein AAEL008004-like isoform X1 [K10250; EC 2.3.1.199]
- 124360911: elongation of very long chain fatty acids protein AAEL008004 isoform X1 [K10250; EC 2.3.1.199]

This pathway is Biosynthesis of unsaturated fatty acids - Homalodisca vitripennis (glassy-winged sharpshooter).
KEGG pathway hvi01040
Class: Metabolism > Lipid metabolism

Modules complete in this genome:
- beta-Oxidation, peroxisome, VLCFA (M00861)
